Organism: Trifolium pratense
Source: MapMan bin assignment (PLAZA 5.0)

MIP family (35):
TPR.G24656, TPR.G40581, TPR.G19849, TPR.G15541, TPR.G35415, TPR.G33609, TPR.G20690, TPR.G27283, TPR.G11632, TPR.G31350, TPR.G19148, TPR.G15978, TPR.G14002, TPR.G6768, TPR.G19164, TPR.G15977, TPR.G17999, TPR.G1924, TPR.G39897, TPR.G24545, TPR.G15962, TPR.G18265, TPR.G38712, TPR.G5889, TPR.G6620,
TPR.G17054, TPR.G26220, TPR.G20266, TPR.G38540, TPR.G4455, TPR.G2532, TPR.G7276, TPR.G6107, TPR.G28704, TPR.G7472

Anion channel (6):
TPR.G31199, TPR.G19732, TPR.G4640, TPR.G36626, TPR.G37655, TPR.G37021

Anion channel (24):
TPR.G15535, TPR.G26301, TPR.G28654, TPR.G28663, TPR.G29989, TPR.G32675, TPR.G35229, TPR.G35236, TPR.G35564, TPR.G36202, TPR.G4026, TPR.G4105, TPR.G4120, TPR.G4153, TPR.G4210, TPR.G4226, TPR.G4241, TPR.G4244, TPR.G4654, TPR.G6134, TPR.G7695, TPR.G7827, TPR.G7835, TPR.G8873

Copper cation channel (12):
TPR.G1030 TPR.G13634 TPR.G13645 TPR.G17897 TPR.G23593 TPR.G23637 TPR.G30543 TPR.G33181 TPR.G35028 TPR.G35034 TPR.G3570 TPR.G38913

Magnesium cation transporter (2):
TPR.G25697, TPR.G9369

Calcium-dependent anion channel (1):
TPR.G8754

MCU calcium uniporter complex (9):
TPR.G14033, TPR.G15398, TPR.G15738, TPR.G20283, TPR.G23213, TPR.G28515, TPR.G3100, TPR.G37305, TPR.G38931

Fluoride anion export channel (2):
TPR.G39483, TPR.G19881

Mechanosensitive ion channel (2):
TPR.G13301, TPR.G33213

VIC superfamily (45):
TPR.G11485, TPR.G12417, TPR.G12480, TPR.G12674, TPR.G14022, TPR.G14986, TPR.G15348, TPR.G15646, TPR.G16285, TPR.G16309, TPR.G17301, TPR.G17882, TPR.G17899, TPR.G19331, TPR.G2132, TPR.G2151, TPR.G24660, TPR.G24703, TPR.G24869, TPR.G2497, TPR.G26684, TPR.G27309, TPR.G27570, TPR.G28552, TPR.G29417,
TPR.G29419, TPR.G29884, TPR.G32570, TPR.G32865, TPR.G33007, TPR.G33312, TPR.G33461, TPR.G40761, TPR.G4724, TPR.G4801, TPR.G5832, TPR.G5941, TPR.G6068, TPR.G6072, TPR.G6117, TPR.G6324, TPR.G6424, TPR.G8582, TPR.G9084, TPR.G9993

CorA family (26):
TPR.G10447, TPR.G10814, TPR.G11403, TPR.G12521, TPR.G17499, TPR.G17505, TPR.G18946, TPR.G19167, TPR.G21134, TPR.G21200, TPR.G22480, TPR.G22643, TPR.G24429, TPR.G26303, TPR.G2851, TPR.G2885, TPR.G32384, TPR.G32658, TPR.G37350, TPR.G39450, TPR.G39474, TPR.G40045, TPR.G5738, TPR.G6792, TPR.G7093,
TPR.G8328

AMT family (9):
TPR.G10274, TPR.G20065, TPR.G21166, TPR.G21325, TPR.G23956, TPR.G32015, TPR.G33460, TPR.G6944, TPR.G8233

Mechanosensitive ion channel (15):
TPR.G31322, TPR.G28340, TPR.G38070, TPR.G38995, TPR.G14976, TPR.G3553, TPR.G6378, TPR.G29499, TPR.G2413, TPR.G987, TPR.G32950, TPR.G3562, TPR.G3556, TPR.G6350, TPR.G31309

Mechanosensitive cation channel (2):
TPR.G10549, TPR.G19478

Calcium-permeable channel (15):
TPR.G30208, TPR.G19933, TPR.G19477, TPR.G18136, TPR.G9083, TPR.G26231, TPR.G39978, TPR.G37068, TPR.G9861, TPR.G34040, TPR.G13040, TPR.G26201, TPR.G25574, TPR.G25568, TPR.G29905

Chloride anion channel (1):
TPR.G15979

Ligand-gated cation channel (27):
TPR.G16646, TPR.G1130, TPR.G38224, TPR.G11792, TPR.G16644, TPR.G21425, TPR.G16611, TPR.G5338, TPR.G36501, TPR.G5339, TPR.G36500, TPR.G22160, TPR.G4200, TPR.G7404, TPR.G1114, TPR.G16647, TPR.G33887, TPR.G20598, TPR.G7403, TPR.G4163, TPR.G16281, TPR.G16622, TPR.G11721, TPR.G11713, TPR.G16645,
TPR.G27986, TPR.G13728

MapMan bin: Solute transport > channels
Identifier: 24.3
Parent bin: Solute transport
Child terms with annotated genes: Solute transport > channels > MIP family (35); Solute transport > channels > anion channel (SLAC) (6); Solute transport > channels > anion channel (QUAC/ALMT) (24); Solute transport > channels > copper cation channel (COPT) (12); Solute transport > channels > magnesium cation transporter (MMgT) (2); Solute transport > channels > calcium-dependent anion channel (Ca-ClC) (1); Solute transport > channels > MCU calcium uniporter complex (9); Solute transport > channels > fluoride anion export channel (FEX) (2); Solute transport > channels > mechanosensitive ion channel (Piezo) (2); Solute transport > channels > VIC superfamily (45); Solute transport > channels > CorA family (26); Solute transport > channels > AMT family (9); Solute transport > channels > mechanosensitive ion channel (MSL) (15); Solute transport > channels > mechanosensitive cation channel (MCA) (2); Solute transport > channels > calcium-permeable channel (OSCA) (15); Solute transport > channels > chloride anion channel (VCCN) (1); Solute transport > channels > ligand-gated cation channel (GLR) (27)
